# Styrene degradation - Mariniflexile rhizosphaerae
KEGG pathway marf00643
Organism: Mariniflexile rhizosphaerae (Prokaryotes > Bacteria > Bacteroidota > Mariniflexile)
Genes are placed on KEGG's reference pathway by orthology. The organism may not use every step.
Class: Metabolism > Xenobiotics biodegradation and metabolism

[Reactions]
  Homogentisate => 4-Maleylacetoacetate. Homogentisate + Oxygen <=> 4-Maleylacetoacetate (R02519, EC 1.13.11.5). Catalysed by homogentisate 1,2-dioxygenase: CJ739_1285.
  4-Fumarylacetoacetate => Fumarate + Acetoacetate. Acetoacetate + Fumarate <=> 4-Fumarylacetoacetate + H2O (R01364, EC 3.7.1.2). Catalysed by fumarylacetoacetase: CJ739_3764.
